Chromatin organisation > DNA homeostasis
Cucumis sativus, MapMan bin assignment (MapMan store resource 536)

Identifier: 12.6
Parent bin: Chromatin organisation
Child terms with annotated genes: Chromatin organisation > DNA homeostasis > DNA endonuclease (CAN) (1); Chromatin organisation > DNA homeostasis > DNA endonuclease (ENDO) (3); Chromatin organisation > DNA homeostasis > DNA exonuclease (NEN) (2)

Chromatin organisation > DNA homeostasis > DNA endonuclease (CAN) (1):
- csav3_5g010670

Chromatin organisation > DNA homeostasis > DNA endonuclease (ENDO) (3):
csav3_1g011850, csav3_1g014790, csav3_5g034420

Chromatin organisation > DNA homeostasis > DNA exonuclease (NEN) (2):
csav3_1g002520, csav3_6g045640
